One subsystem of EMBL GEMs Clavibacter michiganensis subsp sepedonicus ATCC 33113, a genome-scale metabolic model of Clavibacter michiganensis subsp sepedonicus ATCC 33113: 4 reactions and 3 genes.
The model file names no subsystems; reactions are grouped by the subsystem or pathway that their identifiers have in BiGG, VMH, KEGG or MetaCyc, so a group may be only a fragment of its pathway.

reaction | equation | compartment | EC | gene rule | PMID
Galactose 1 phosphate uridylyltransferase | Alpha-D-Galactose 1-phosphate + H+ + UTP <=> Diphosphate + UDPgalactose | cytosol | 2.7.7.64 | WP_012298018.1 | -
Raffinose galactohydrolase | H2O + Raffinose => D-Galactose + Sucrose | cytosol | 3.2.1.22 | WP_012298307.1 | -
Beta-glucuronidase (tryptophanyl) | H2O + Tryptophanyl-beta-D-glucuronide => D-Glucuronate + H+ + L-Tryptophan | cytosol | - | WP_012299060.1 | -
Glucuronosyltransferase (tryptophanyl) | L-Tryptophan + UDP-D-glucuronate <=> UDP + Tryptophanyl-beta-D-glucuronide | cytosol | - | - | -

Genes: WP_012298018.1, WP_012299060.1, WP_012298307.1

Subsystem: Galactose metabolism